Pathway: Butanoate metabolism - Pseudoalteromonas agarivorans
KEGG pathway paga00650
Organism: Pseudoalteromonas agarivorans (Prokaryotes > Bacteria > other Gammaproteobacteria > Pseudoalteromonas)
Genes are placed on KEGG's reference pathway by orthology. The organism may not use every step.
Class: Metabolism > Carbohydrate metabolism

Reactions
* Acetyl-CoA <=> Acetoacetyl-CoA. 2 Acetyl-CoA <=> CoA + Acetoacetyl-CoA (R00238, EC 2.3.1.9). Catalysed by acetyl-CoA C-acetyltransferase: atoB (PAGA_a2065).
* (S)-3-Hydroxy-3-methylglutaryl-CoA => Acetoacetate + Acetyl-CoA. (S)-3-Hydroxy-3-methylglutaryl-CoA <=> Acetyl-CoA + Acetoacetate (R01360, EC 4.1.3.4). Catalysed by hydroxymethylglutaryl-CoA lyase: hmgL (PAGA_a2072).
* Succinate semialdehyde => Succinate. Succinate semialdehyde + NAD+ + H2O <=> Succinate + NADH + H+ (R00713, EC 1.2.1.16). Catalysed by succinate-semialdehyde dehydrogenase / glutarate-semialdehyde dehydrogenase: gabD (PAGA_a0456), gabD (PAGA_a3065).
* Succinate semialdehyde => Succinate. Succinate semialdehyde + NADP+ + H2O <=> Succinate + NADPH + H+ (R00714, EC 1.2.1.16, 1.2.1.79). Catalysed by succinate-semialdehyde dehydrogenase / glutarate-semialdehyde dehydrogenase: gabD.
* Acetoacetate <=> Acetoacetyl-CoA. Succinyl-CoA + Acetoacetate <=> Succinate + Acetoacetyl-CoA (R00410, EC 2.8.3.5). Catalysed by 3-oxoacid CoA-transferase subunit A: scoA (PAGA_a2073); 3-oxoacid CoA-transferase subunit B: scoB (PAGA_a2074).
* Succinate <=> Fumarate. Quinone + Succinate <=> Hydroquinone + Fumarate (R02164, EC 1.3.5.1). Catalysed by succinate dehydrogenase flavoprotein subunit: sdhA (PAGA_a1849); succinate dehydrogenase iron-sulfur subunit: sdhB (PAGA_a1850); succinate dehydrogenase cytochrome b subunit: sdhC (PAGA_a1847).
* Pyruvate => (S)-2-Acetolactate. (S)-2-Acetolactate + CO2 <=> 2 Pyruvate (R00226, EC 2.2.1.6). Catalysed by acetolactate synthase I/II/III large subunit: ilvB (PAGA_a0309), ilvB (PAGA_b0849); acetolactate synthase I/III small subunit: ilvH (PAGA_b0848); acetolactate synthase II small subunit: ilvM (PAGA_a0310).
* Crotonoyl-CoA => Butanoyl-CoA. Butanoyl-CoA + NAD+ <=> Crotonoyl-CoA + NADH + H+ (R01171, EC 1.3.1.44). Catalysed by enoyl-[acyl-carrier protein] reductase / trans-2-enoyl-CoA reductase (NAD+): fabV (PAGA_a2864).
* Crotonoyl-CoA <=> (S)-3-Hydroxybutanoyl-CoA. (S)-3-Hydroxybutanoyl-CoA <=> Crotonoyl-CoA + H2O (R03026, EC 4.2.1.17). Catalysed by 3-hydroxyacyl-CoA dehydrogenase / enoyl-CoA hydratase / 3-hydroxybutyryl-CoA epimerase: fadJ (PAGA_a2658); 3-hydroxyacyl-CoA dehydrogenase / enoyl-CoA hydratase / 3-hydroxybutyryl-CoA epimerase / enoyl-CoA isomerase: fadB (PAGA_a0015).
* (S)-3-Hydroxybutanoyl-CoA <=> Acetoacetyl-CoA. (S)-3-Hydroxybutanoyl-CoA + NAD+ <=> Acetoacetyl-CoA + NADH + H+ (R01975, EC 1.1.1.35). Catalysed by 3-hydroxyacyl-CoA dehydrogenase / enoyl-CoA hydratase / 3-hydroxybutyryl-CoA epimerase: fadJ; 3-hydroxyacyl-CoA dehydrogenase / enoyl-CoA hydratase / 3-hydroxybutyryl-CoA epimerase / enoyl-CoA isomerase: fadB.
* (S)-3-Hydroxybutanoyl-CoA <=> (R)-3-Hydroxybutanoyl-CoA (R03276, EC 5.1.2.3). Catalysed by 3-hydroxyacyl-CoA dehydrogenase / enoyl-CoA hydratase / 3-hydroxybutyryl-CoA epimerase: fadJ; 3-hydroxyacyl-CoA dehydrogenase / enoyl-CoA hydratase / 3-hydroxybutyryl-CoA epimerase / enoyl-CoA isomerase: fadB.
* Glutaconyl-1-CoA => Crotonoyl-CoA. Glutaconyl-1-CoA <=> Crotonoyl-CoA + CO2 (R03028, EC 1.3.8.6, 7.2.4.5). Catalysed by carboxybiotin decarboxylase: oadB (PAGA_a3166).
